Organism: Vibrio ichthyoenteri ATCC 700023. Proteins placed by automatic annotation (unreviewed entries).

Sub-pathway: L-serine from 3-phospho-D-glycerate
Step 1 of 3: phosphoglycerate dehydrogenase (EC 1.1.1.95); 2-oxoglutarate reductase (EC 1.1.1.399). Genes: VII00023_14595 (F9RWF5)
  (2R)-3-phosphoglycerate + NAD(+) = 3-phosphooxypyruvate + NADH + H(+) [RHEA:12641]
  (R)-2-hydroxyglutarate + NAD(+) = 2-oxoglutarate + NADH + H(+) [RHEA:49612]
Step 2 of 3: phosphoserine transaminase (EC 2.6.1.52). Genes: serC (VII00023_21242, F9S3I0)
  O-phospho-L-serine + 2-oxoglutarate = 3-phosphooxypyruvate + L-glutamate [RHEA:14329]
  4-(phosphooxy)-L-threonine + 2-oxoglutarate = (R)-3-hydroxy-2-oxo-4-phosphooxybutanoate + L-glutamate [RHEA:16573]
Step 3 of 3: phosphoserine phosphatase (EC 3.1.3.3). Genes: serB (VII00023_13797, F9RWX3)
  O-phospho-L-serine + H2O = L-serine + phosphate [RHEA:21208]
  O-phospho-D-serine + H2O = D-serine + phosphate [RHEA:24873]

Pathway: L-serine biosynthesis (amino-acid biosynthesis) in Vibrio ichthyoenteri ATCC 700023.
